MapMan bin: RNA biosynthesis > RNA polymerase II-dependent transcription > RNA polymerase-II phosphorylation/dephosphorylation > group-I phosphatase
Species: Amborella trichopoda
Database: MapMan bin assignment (PLAZA 5.0)
Identifier: 15.3.2.2
Parent bin: RNA biosynthesis > RNA polymerase II-dependent transcription > RNA polymerase-II phosphorylation/dephosphorylation

Genes assigned to this bin (2):
- ATR0618G329
- ATR0680G135
